Organism: Phaseolus vulgaris
Source: CommonbeanCyc enzyme list, placed on PMN pathways by enzyme name (computationally predicted pathway/genome database)

Steps:
1. dioxygen + myo-inositol => aldehydo-D-glucuronate + H+ + H2O (EC 1.13.99.1)
   enzyme: myo-inositol oxygenase, encoded by Phvul.002G306400, Phvul.002G189000, Phvul.002G189100, Phvul.002G188900, Phvul.002G306200, Phvul.002G306300, Phvul.002G306500, Phvul.010G143500
2. D-glucopyranuronate + ATP => α-D-glucuronate 1-phosphate + ADP + H+ (EC 2.7.1.43)
   enzyme: glucuronokinase, encoded by Phvul.004G004700
3. H+ + α-D-glucuronate 1-phosphate + UTP <=> UDP-α-D-glucuronate + diphosphate (EC 2.7.7.44)
   enzyme: glucuronate-1-phosphate uridylyltransferase, encoded by Phvul.009G130500

Genes (10): Phvul.002G306400, Phvul.002G189000, Phvul.002G189100, Phvul.002G188900, Phvul.002G306200, Phvul.002G306300, Phvul.002G306500, Phvul.010G143500, Phvul.004G004700, Phvul.009G130500

The pathway described above is: UDP-α-D-glucuronate biosynthesis (from myo-inositol)

Identifier: PWY-4841
Synonyms: UDP-D-GlcA biosynthesis; UDP-D-glucuronic acid biosynthesis; inositol oxidation pathway
Pathway class: Cyclitol Degradation; UDP-sugar Biosynthesis
Linked pathways: UDP-α-D-glucuronate -> UDP-α-D-galacturonate biosynthesis I (from UDP-D-glucuronate) -> UDP-α-D-xylose biosynthesis
Evidence in the reference record: experimental
References: PMID 14976233, 15660207, 11554483, 5570433

Summary (from the reference record of this pathway):
General Background In plants, a large amount of the cell-wall biomass is derived from the precursor UDP-glucuronate (UDP-GlcA) through the complex interconversion of nucleotide sugars (for review see [PMID 15134748]). UDP-GlcA is converted to a number of other sugars including UDP-galacturonate, UDP-xylose and UDP-arabinose. UDP-GlcA is synthesized in plants via two independent routes. The more predominant route involves the direct oxidation of UDP-glucose by UDP-glucose dehydrogenase (see UDP-α-D-glucose + H2O + 2 NAD+ => UDP-α-D-glucuronate + 2 NADH + 3 H+). A second pathway (this pathway) however has been described in plants and relies on the oxygenation of myo-inositol. Free myo-inositol is synthesized from glucose-6-phosphate, phytate or acquired from exogenous sources. Key Notes on the Enzymes: Within the inositol oxygenase pathway, myo-inositol is converted into free GlcA by myo-inositol oxygenase (MIOX, EC 1.13.99.1). This enzyme is a key committing step in the pathway as it catalyzes the thermodynamically irreversible oxygenative cleavage of myo-inositol to GlcA. The second step of the pathway involves the conversion of GlcA into GlcA 1-phosphate. This reaction is catalyzed by a glucuronokinase in the presence of ATP and Mg2+. This catalytic activity has been reported in several plants (for example, Zea mays, Nicotiana tabacum, and Glycine max ). It was first characterized in more detail only in Phaseolus aureus and Lilium longifolium [PMID 192151, 13661996], but work on the latter enzyme eventually allowed for the identification of a full-length functional glucuronokinase in Arabidopsis thaliana [PMID 19951951]. The last step of the pathway is catalyzed by enzymes with UDP-glucuronate pyrophosphate activity. One enzyme partially purified from barley seedlings was shown to catalyze the conversion of GlcA 1-phosphate into UDP-GlcA [PMID 5570433]. The study of this enzyme suggested that the production of UDP-GlcA from myo-inositol might be the predominant route in young barley seedlings. A second enzyme isolated from pea sprouts was also shown to catalyze this reaction. Interestingly, this enzyme was able to convert a wide range of monosaccharides 1-phosphate to their activated UDP-sugar form. This enzyme was postulated to be involved in the formation of UDP-sugars at the end of salvage pathways in higher plants [PMID 15326166].
